MapMan bin: Protein biosynthesis > aminoacyl-tRNA synthetase activities > arginine-tRNA ligase
Species: Prasinoderma coloniale
Database: MapMan bin assignment (PLAZA 5.0)
Identifier: 17.2.2
Parent bin: Protein biosynthesis > aminoacyl-tRNA synthetase activities

Genes assigned to this bin (1):
- PRCOL_00005359
